Pathway: Fluorobenzoate degradation - Acinetobacter dispersus
KEGG pathway ads00364
Organism: Acinetobacter dispersus (Prokaryotes > Bacteria > other Gammaproteobacteria > Acinetobacter)
Projected from a reference pathway through KEGG orthologs, so not all of it need apply to this organism.
Only part of this genome's gene assignments is listed here.
Class: Metabolism > Xenobiotics biodegradation and metabolism

Reactions
2-Fluorobenzoate => 2-Fluorocyclohexadiene-cis,cis-1,2-diol-1-carboxylate. 2-Fluorobenzoate + NADH + H+ + Oxygen <=> 2-Fluorocyclohexadiene-cis,cis-1,2-diol-1-carboxylate + NAD+ (R08100, EC 1.14.12.10). Catalysed by benzoate/toluate 1,2-dioxygenase subunit alpha: benA (FPL17_10290); benzoate/toluate 1,2-dioxygenase subunit beta: benB (FPL17_10295); benzoate/toluate 1,2-dioxygenase reductase component: FPL17_10300.
2-Fluorobenzoate => 6-Fluorocyclohexadiene-cis,cis-1,2-diol-1-carboxylate. 2-Fluorobenzoate + NADH + H+ + Oxygen <=> 6-Fluorocyclohexadiene-cis,cis-1,2-diol-1-carboxylate + NAD+ (R08101, EC 1.14.12.10). Catalysed by benzoate/toluate 1,2-dioxygenase subunit alpha: benA; benzoate/toluate 1,2-dioxygenase subunit beta: benB; benzoate/toluate 1,2-dioxygenase reductase component: FPL17_10300.
3-Fluorocatechol => 2-Fluoro-cis,cis-muconate. 3-Fluorocatechol + Oxygen <=> 2-Fluoro-cis,cis-muconate (R08114, EC 1.13.11.1). Catalysed by catechol 1,2-dioxygenase: catA (FPL17_09055).
5-Fluoromuconolactone => 2-Maleylacetate. 5-Fluoromuconolactone + H2O <=> 2-Maleylacetate + Hydrofluoric acid (R08120, EC 3.1.1.45). Catalysed by carboxymethylenebutenolidase: FPL17_07550.
4-Fluorocatechol => 3-Fluoro-cis,cis-muconate. 4-Fluorocatechol + Oxygen <=> 3-Fluoro-cis,cis-muconate (R08115, EC 1.13.11.1). Catalysed by catechol 1,2-dioxygenase: catA.
3-Fluoro-cis,cis-muconate <=> 4-Fluoromuconolactone (R08116, EC 5.5.1.1). Catalysed by muconate cycloisomerase: FPL17_09045.
4-Fluoromuconolactone => 2-Maleylacetate. 4-Fluoromuconolactone + H2O <=> 2-Maleylacetate + Hydrofluoric acid (R08121, EC 3.1.1.45). Catalysed by carboxymethylenebutenolidase: FPL17_07550.
3-Fluorobenzoate => 3-Fluorocyclohexadiene-cis,cis-1,2-diol-1-carboxylate. 3-Fluorobenzoate + NADH + Oxygen + H+ <=> 3-Fluorocyclohexadiene-cis,cis-1,2-diol-1-carboxylate + NAD+ (R08108, EC 1.14.12.10). Catalysed by benzoate/toluate 1,2-dioxygenase subunit alpha: benA; benzoate/toluate 1,2-dioxygenase subunit beta: benB; benzoate/toluate 1,2-dioxygenase reductase component: FPL17_10300.
3-Fluorocyclohexadiene-cis,cis-1,2-diol-1-carboxylate => 3-Fluorocatechol. 3-Fluorocyclohexadiene-cis,cis-1,2-diol-1-carboxylate + NAD+ <=> 3-Fluorocatechol + NADH + CO2 + H+ (R08111, EC 1.3.1.25). Catalysed by dihydroxycyclohexadiene carboxylate dehydrogenase: FPL17_10305.
3-Fluorobenzoate => 5-Fluorocyclohexadiene-cis,cis-1,2-diol-1-carboxylate. 3-Fluorobenzoate + NADH + H+ + Oxygen <=> 5-Fluorocyclohexadiene-cis,cis-1,2-diol-1-carboxylate + NAD+ (R08109, EC 1.14.12.10). Catalysed by benzoate/toluate 1,2-dioxygenase subunit alpha: benA; benzoate/toluate 1,2-dioxygenase subunit beta: benB; benzoate/toluate 1,2-dioxygenase reductase component: FPL17_10300.
5-Fluorocyclohexadiene-cis,cis-1,2-diol-1-carboxylate => 4-Fluorocatechol. 5-Fluorocyclohexadiene-cis,cis-1,2-diol-1-carboxylate + NAD+ <=> 4-Fluorocatechol + NADH + CO2 + H+ (R08112, EC 1.3.1.25). Catalysed by dihydroxycyclohexadiene carboxylate dehydrogenase: FPL17_10305.
4-Fluorobenzoate => 4-Fluorocyclohexadiene-cis,cis-1,2-diol-1-carboxylate. 4-Fluorobenzoate + NADH + H+ + Oxygen <=> 4-Fluorocyclohexadiene-cis,cis-1,2-diol-1-carboxylate + NAD+ (R08110, EC 1.14.12.10). Catalysed by benzoate/toluate 1,2-dioxygenase subunit alpha: benA; benzoate/toluate 1,2-dioxygenase subunit beta: benB; benzoate/toluate 1,2-dioxygenase reductase component: FPL17_10300.
4-Fluorocyclohexadiene-cis,cis-1,2-diol-1-carboxylate => 4-Fluorocatechol. 4-Fluorocyclohexadiene-cis,cis-1,2-diol-1-carboxylate + NAD+ <=> 4-Fluorocatechol + NADH + CO2 + H+ (R08113, EC 1.3.1.25). Catalysed by dihydroxycyclohexadiene carboxylate dehydrogenase: FPL17_10305.
